Pyridoxal 5'-phosphate salvage in Corethrella appendiculata

Class: Cofactor metabolism. Proteins placed by automatic annotation (unreviewed entries).

Sub-pathway: pyridoxal 5'-phosphate from pyridoxal
Step 1 of 1: pyridoxal kinase (EC 2.7.1.35). Genes: U5EVL5
  pyridoxal + ATP = pyridoxal 5'-phosphate + ADP + H(+) [RHEA:10224]
  pyridoxamine + ATP = pyridoxamine 5'-phosphate + ADP + H(+) [RHEA:25104]
  pyridoxine + ATP = pyridoxine 5'-phosphate + ADP + H(+) [RHEA:25108]

Not placed at a step:
Other members. Genes: U5EHA4
